# DNA damage response > homologous recombination repair (HR) > Smc5-Smc6 complex

Organism: Glycine max
Source: MapMan bin assignment (MapMan store resource 533)

DNA damage response > homologous recombination repair (HR) > Smc5-Smc6 complex > NSE2-SMC5-SMC6 subcomplex (4):
LOC100778678, LOC100804379, LOC100811664, LOC100816916

DNA damage response > homologous recombination repair (HR) > Smc5-Smc6 complex > NSE1-NSE3-NSE4 subcomplex (6):
LOC100798069, LOC100803479, LOC100781485, LOC100817716, LOC100792117, LOC100813502

DNA damage response > homologous recombination repair (HR) > Smc5-Smc6 complex > NSE5-NSE6 subcomplex (4):
LOC100799607, LOC100800997, LOC100804513, LOC732620

Identifier: 14.3.4
Parent bin: DNA damage response > homologous recombination repair (HR)
Child terms with annotated genes: DNA damage response > homologous recombination repair (HR) > Smc5-Smc6 complex > NSE2-SMC5-SMC6 subcomplex (4); DNA damage response > homologous recombination repair (HR) > Smc5-Smc6 complex > NSE1-NSE3-NSE4 subcomplex (6); DNA damage response > homologous recombination repair (HR) > Smc5-Smc6 complex > NSE5-NSE6 subcomplex (4)
